A KEGG organism pathway
Organism: Anaerosinus gibii (Prokaryotes > Bacteria > other Bacillota > Anaerosinus)
The steps and any description are KEGG's general ones. This genome's genes are matched to them by orthology.
Only part of this genome's gene assignments is listed here.

[Reactions]
* Indole-3-acetaldehyde => Indole-3-acetate. Indole-3-acetaldehyde + NAD+ + H2O <=> Indole-3-acetate + NADH + H+ (R02678, EC 1.2.1.3). Catalysed by aldehyde dehydrogenase (NAD+): P3F81_04245.
* 5-Hydroxyindoleacetaldehyde => 5-Hydroxyindoleacetate. 5-Hydroxyindoleacetaldehyde + NAD+ + H2O <=> 5-Hydroxyindoleacetate + H+ + NADH (R04903, EC 1.2.1.3). Catalysed by aldehyde dehydrogenase (NAD+): P3F81_04245.

This pathway is Tryptophan metabolism - Anaerosinus gibii.
KEGG pathway sgbi00380
Class: Metabolism > Amino acid metabolism
